CTP biosynthesis via de novo pathway in Leeia aquatica

Class: Pyrimidine metabolism. Proteins placed by automatic annotation (unreviewed entries).

Sub-pathway: UDP from UMP (UMPK route)
Step 1 of 1: UMP kinase (EC 2.7.4.22). Genes: pyrH (HF682_05835, A0A847SAW3)
  UMP + ATP = UDP + ADP [RHEA:24400]

Sub-pathway: CTP from UDP
Step 2 of 2: CTP synthase (glutamine hydrolyzing) (EC 6.3.4.2). Genes: HF682_09755 (A0A847S0P5)
  UTP + L-glutamine + ATP + H2O = CTP + L-glutamate + ADP + phosphate + 2 H(+) [RHEA:26426]
Step 2 of 2: CTP synthase (glutamine hydrolyzing) (EC 6.3.4.2). Genes: pyrG (HF682_11670, A0A847RXD9)
  UTP + L-glutamine + ATP + H2O = CTP + L-glutamate + ADP + phosphate + 2 H(+) [RHEA:26426]
  UTP + NH4(+) + ATP = CTP + ADP + phosphate + 2 H(+) [RHEA:16597]
  L-glutamine + H2O = L-glutamate + NH4(+) [RHEA:15889]
